ABA biosynthesis and mediated signaling

Organism: Oryza brachyantha
Source: Plant Reactome R-OBR-3899368

Inferred computationally, by protein orthology, from the curated rice pathway; names of forms and residue numbers follow that pathway's proteins.

Part of: Hormone signaling, transport, and metabolism
Child pathways:
- Abscisic acid biosynthesis
- Abscisic acid (ABA) mediated signaling

Participating genes (sub-pathways included) (16): LOC102700420, LOC102705736, LOC102707010, LOC102707076, LOC102707693, LOC102708142, LOC102708684, LOC102710831, OB02G35490, OB03G35230, OB03G43790, OB04G29410, OB04G29940, OB05G31640, OB05G35460, OB07G12610